Organism: Serpentinimonas raichei A1, genome GCF_000828895.1 (Betaproteobacteria); 15 of 15 orthologous groups of one pathway present.

- AccA, Acetyl-CoA carboxylase alpha subunit (COG0825; EC 6.4.1.2): SRAA_RS06270 (WP_045531516.1, 336 aa)
  hydrogencarbonate + acetyl-CoA + ATP = malonyl-CoA + ADP + phosphate + H(+)
- AccB, Biotin carboxyl carrier protein (COG0511): SRAA_RS08225 (WP_045532034.1, 157 aa)
- AccC, Biotin carboxylase (COG0439; EC 6.3.4.14): SRAA_RS08220 (WP_045532033.1, 449 aa)
  N(6)-biotinyl-L-lysyl-[protein] + hydrogencarbonate + ATP = N(6)-carboxybiotinyl-L-lysyl-[protein] + ADP + phosphate + H(+)
- AccD, Acetyl-CoA carboxylase beta subunit (COG0777; EC 6.4.1.2): SRAA_RS08525 (WP_045532114.1, 292 aa)
  hydrogencarbonate + acetyl-CoA + ATP = malonyl-CoA + ADP + phosphate + H(+)
- FabD, Malonyl CoA-acyl carrier protein transacylase (COG0331; EC 2.3.1.39): SRAA_RS08615 (WP_045532139.1, 316 aa)
  holo-[ACP] + malonyl-CoA = malonyl-[ACP] + CoA
- FabH, 3-oxoacyl-[acyl-carrier-protein] synthase III (COG0332; EC 2.3.1.41;EC 2.3.1.180): SRAA_RS08620 (WP_045532141.1, 339 aa)
  a fatty acyl-[ACP] + malonyl-[ACP] + H(+) = a 3-oxoacyl-[ACP] + holo-[ACP] + CO2; malonyl-[ACP] + acetyl-CoA + H(+) = 3-oxobutanoyl-[ACP] + CO2 + CoA
- FabG, 3-oxoacyl-[acyl-carrier-protein] reductase (COG1028; EC 1.1.1.100): SRAA_RS01465 (WP_231849305.1, 238 aa), SRAA_RS02680 (WP_045530780.1, 259 aa), SRAA_RS02925 (WP_034112064.1, 245 aa), SRAA_RS03495 (WP_045531024.1, 247 aa), SRAA_RS05300 (WP_029461936.1, 252 aa), SRAA_RS08010 (WP_045531968.1, 263 aa), SRAA_RS08610 (WP_045532137.1, 256 aa), SRAA_RS08760 (WP_029462868.1, 276 aa), SRAA_RS12200 (WP_045531134.1, 245 aa)
  a (3R)-hydroxyacyl-[ACP] + NADP(+) = a 3-oxoacyl-[ACP] + NADPH + H(+)
- FabA, 3-hydroxymyristoyl/3-hydroxydecanoyl-[acyl carrier protein] dehydratase (COG0764; EC 4.2.1.59): SRAA_RS03630 (WP_045533225.1, 153 aa)
  a (3R)-hydroxyacyl-[ACP] = a (2E)-enoyl-[ACP] + H2O
- FabI, Enoyl-[acyl-carrier-protein] reductase (COG0623; EC 1.3.1.9): SRAA_RS03260 (WP_045530947.1, 269 aa), SRAA_RS11080 (WP_045533811.1, 252 aa)
  a 2,3-saturated acyl-[ACP] + NAD(+) = a (2E)-enoyl-[ACP] + NADH + H(+)
- FabB, 3-oxoacyl-[acyl-carrier-protein] synthase (COG0304; EC 2.3.1.41): SRAA_RS08600 (WP_045532136.1, 414 aa)
  a fatty acyl-[ACP] + malonyl-[ACP] + H(+) = a 3-oxoacyl-[ACP] + holo-[ACP] + CO2
- PaaJ, Acetyl-CoA acetyltransferase (COG0183; EC 2.3.1.9): SRAA_RS02840 (WP_045530830.1, 420 aa), SRAA_RS02920 (WP_045530860.1, 392 aa), SRAA_RS06060 (WP_045531473.1, 391 aa), SRAA_RS07435 (WP_045531827.1, 400 aa), SRAA_RS08965 (WP_045532235.1, 394 aa), SRAA_RS09100 (WP_045532267.1, 395 aa), SRAA_RS09515 (WP_045532355.1, 411 aa)
  2 acetyl-CoA = acetoacetyl-CoA + CoA
- FadB, 3-hydroxyacyl-CoA dehydrogenase (COG1250; EC 1.1.1.35): SRAA_RS00390 (WP_045530233.1, 283 aa), SRAA_RS06065 (WP_045531475.1, 704 aa), SRAA_RS07440 (WP_045531828.1, 678 aa), SRAA_RS09520 (WP_045532356.1, 810 aa)
  a (3S)-3-hydroxyacyl-CoA + NAD(+) = a 3-oxoacyl-CoA + NADH + H(+)
- CaiD, Enoyl-CoA hydratase/carnithine racemase (COG1024; EC 4.2.1.17;EC 4.2.1.149): SRAA_RS01085 (WP_045530465.1, 259 aa), SRAA_RS02850 (WP_045530834.1, 265 aa), SRAA_RS02880 (WP_045530844.1, 560 aa), SRAA_RS03315 (WP_045530962.1, 259 aa), SRAA_RS06065 (WP_045531475.1, 704 aa), SRAA_RS06815 (WP_045531645.1, 267 aa), SRAA_RS07440 (WP_045531828.1, 678 aa), SRAA_RS09435 (WP_045533649.1, 270 aa), SRAA_RS09440 (WP_045532345.1, 260 aa), SRAA_RS09505 (WP_045532353.1, 254 aa), SRAA_RS09520 (WP_045532356.1, 810 aa)
  (1) a 4-saturated-(3S)-3-hydroxyacyl-CoA = a (3E)-enoyl-CoA + H2O. (2) a (3S)-3-hydroxyacyl-CoA = a (2E)-enoyl-CoA + H2O; (R)-carnitinyl-CoA = crotonobetainyl-CoA + H2O
- CaiA, Acyl-CoA dehydrogenase (COG1960; EC 1.3.99.-): SRAA_RS03300 (WP_045530956.1, 420 aa), SRAA_RS06615 (WP_045531591.1, 610 aa), SRAA_RS07430 (WP_045531825.1, 395 aa), SRAA_RS08880 (WP_045532211.1, 393 aa), SRAA_RS08885 (WP_045532213.1, 371 aa), SRAA_RS09095 (WP_045532265.1, 378 aa), SRAA_RS09115 (WP_045532273.1, 401 aa), SRAA_RS09530 (WP_045532358.1, 598 aa)
- AcpP, Acyl carrier protein (COG0236): SRAA_RS04065 (WP_045531135.1, 77 aa), SRAA_RS08605 (WP_029463374.1, 79 aa)

Pathway or system: Fatty acids biosynthesis.
